# Tp3g00880 targets

Organism: Thellungiella parvula
Source: PlantRegMap
Method: promoter motif matches that lie in conserved elements or pass the FunTFBS conservation filter

Targets with a functional binding site (FunTFBS) (4):
Tp5g15980, Tp4g28060, Tp7g02380, Tp3g29330

Targets with a motif in a conserved element (30):
Tp7g33050, Tp5g08070, Tp1g11550, Tp7g25700, Tp4g28570, Tp7g30520, Tp5g32860, Tp2g17000, Tp3g06260, Tp6g12360, Tp7g22720, Tp4g22870, Tp7g12010, Tp4g26750, Tp2g06300, Tp1g27880, Tp6g26840, Tp7g30510, Tp2g29780, Tp4g23520, Tp1g32120, Tp5g25080, Tp4g14030, Tp4g18680, Tp6g25410,
Tp1g40360, Tp7g27150, Tp6g16670, Tp3g28870, Tp3g21400
